MapMan bin: Protein homeostasis > proteolysis > serine-type peptidase activities > S28-class serine carboxypeptidase
Species: Helianthus annuus
Database: MapMan bin assignment (PLAZA 5.0)
Identifier: 19.4.2.7
Parent bin: Protein homeostasis > proteolysis > serine-type peptidase activities

Genes assigned to this bin (10):
HanXRQChr01g0019491, HanXRQChr16g0531091, HanXRQChr17g0567741, HanXRQChr01g0017961, HanXRQChr13g0403551, HanXRQChr13g0403541, HanXRQChr02g0053861, HanXRQChr14g0436841, HanXRQChr17g0567731, HanXRQChr14g0441661
